One subsystem of EMBL GEMs Acidihalobacter prosperus DSM 5130, a genome-scale metabolic model of Acidihalobacter prosperus DSM 5130: 33 reactions and 30 genes.
The model file names no subsystems; reactions are grouped by the subsystem or pathway that their identifiers have in BiGG, VMH, KEGG or MetaCyc, so a group may be only a fragment of its pathway.

1. Arsenate reductase, EC 1.20.4.1
   Arsenate + 2 Reduced glutathione → Arsenite + Oxidized glutathione + H2O  (cytosol)
   Genes: WP_038089487.1

2. Calcium / sodium antiporter (1:1)
   Calcium [cytosol] + Sodium [periplasm] ⇌ Sodium [cytosol] + Calcium [periplasm]
   Genes: WP_038089016.1 or WP_038091959.1

3. Chloride transport out via proton antiport (2:1) (periplasm)
   H+ [cytosol] + 2 Chloride [periplasm] → 2 Chloride [cytosol] + H+ [periplasm]
   Genes: WP_065089785.1 or WP_082954630.1

4. Cobalt (Co+2) transport out via proton antiport (periplasm)
   Co2+ [cytosol] + H+ [periplasm] → H+ [cytosol] + Co2+ [periplasm]
   Genes: WP_052064466.1

5. Cuprous Oxidase (Cu+1), EC 1.16.3
   4 Cu+ + 4 H+ + O2 → 4 Cu2+ + 2 H2O  (periplasm)
   Genes: WP_082954577.1

6. Copper transport in via permease (no H+)
   Cu2+ [periplasm] → Cu2+ [cytosol]

7. Copper (Cu+2) ABC transporter (periplasm), EC 3.6.3.4
   ATP [cytosol] + Cu2+ [cytosol] + H2O [cytosol] → ADP [cytosol] + H+ [cytosol] + Phosphate [cytosol] + Cu2+ [periplasm]
   Genes: WP_052064443.1

8. FMNH2-dependent monooxygenase, EC 1.14.14.5
   Reduced FMN + Isethionic acid + O2 → FMN + Glycolaldehyde + H+ + H2O + Sulfite  (cytosol)
   Genes: WP_065089583.1

9. FMNH2-dependent monooxygenase (methanesulfonate), EC 1.14.14.5
   Reduced FMN + Methanesulfonate + O2 → Formaldehyde + FMN + H+ + H2O + Sulfite  (cytosol)
   Genes: WP_065089583.1

10. FMNH2-dependent monooxygenase (ethanesulfonate)
   Ethanesulfonate + Reduced FMN + O2 → Acetaldehyde + FMN + H+ + H2O + Sulfite  (cytosol)
   Genes: WP_065089583.1

11. FMNH2-dependent monooxygenase (butanesulfonate), EC 1.14.14.5
   Butanesulfonate + Reduced FMN + O2 → Butanal + FMN + H+ + H2O + Sulfite  (cytosol)
   Genes: WP_065089583.1

12. Iron (II) transport via ABC system (periplasm)
   ATP [cytosol] + H2O [cytosol] + Fe2+ [periplasm] → ADP [cytosol] + Fe2+ [cytosol] + H+ [cytosol] + Phosphate [cytosol]
   Genes: WP_038088262.1 or WP_038090843.1

13. Fe-enterobactin transport via ABC system (periplasm), EC 3.6.3.34
   ATP [cytosol] + H2O [cytosol] + Fe-enterobactin [periplasm] → ADP [cytosol] + Fe-enterobactin [cytosol] + H+ [cytosol] + Phosphate [cytosol]

14. Enterochelin Esterase (Fe containing)
   Fe-enterobactin + 3 H2O → 3 2,3-dihydroxybenzoylserine + Fe3+ + 3 H+  (cytosol)

15. Fe-enterobactin reduction (Fe(III)-unloading)
   Flavin adenine dinucleotide reduced + 2 Fe-enterobactin → 2 Enterochelin + Flavin adenine dinucleotide oxidized + 2 Fe2+ + 2 H+  (cytosol)

16. Enterochelin transport (secretion periplasm)
   Enterochelin [periplasm] + H+ [periplasm] → H+ [cytosol] + Enterochelin [extracellular space]
   Genes: WP_065089729.1 or WP_082954425.1

17. Ferroxidase, EC 1.16.3.1
   4 Fe2+ + 4 H+ + O2 → 4 Fe3+ + 2 H2O  (periplasm)
   Genes: WP_082954577.1

18. Magnesium (Mg+2) ABC transporter (ubtake, periplasm), EC 3.6.3.2
   ATP [cytosol] + H2O [cytosol] + Magnesium [periplasm] → ADP [cytosol] + H+ [cytosol] + Magnesium [cytosol] + Phosphate [cytosol]
   Genes: WP_038089043.1

19. Manganese (Mn+2) transport out via proton antiport (periplasm)
   Mn2+ [cytosol] + H+ [periplasm] → H+ [cytosol] + Mn2+ [periplasm]
   Genes: WP_052064466.1

20. Molybdate transport via ABC system (periplasm), EC 3.6.3.29
   ATP [cytosol] + H2O [cytosol] + Molybdate [periplasm] → ADP [cytosol] + H+ [cytosol] + Molybdate [cytosol] + Phosphate [cytosol]

21. Sodium transport out via proton antiport (cytoplasm to periplasm)
   Sodium [cytosol] + H+ [periplasm] → H+ [cytosol] + Sodium [periplasm]
   Genes: WP_038090231.1 or WP_052064167.1

22. Ammonia reversible transport (periplasm)
   Ammonium [periplasm] ⇌ Ammonium [cytosol]
   Genes: WP_038088545.1 or WP_038090453.1 (can also be spontaneous)

23. Nickle (Ni+2) transport out via proton antiport (periplasm)
   Nickel [cytosol] + H+ [periplasm] → H+ [cytosol] + Nickel [periplasm]
   Genes: WP_052064466.1

24. O2 transport via diffusion (periplasm)
   O2 [periplasm] ⇌ O2 [cytosol]
   Genes: none (spontaneous)

25. Phosphate transport via ABC system (uptake, periplasm), EC 3.6.3.27
   ATP [cytosol] + H2O [cytosol] + Phosphate [periplasm] → ADP [cytosol] + H+ [cytosol] + 2 Phosphate [cytosol]
   Genes: WP_038092161.1 and WP_082954423.1 and WP_082954424.1 and WP_082954425.1

26. Sulfate transport in via proton symport (periplasm to cytoplasm)
   H+ [periplasm] + Sulfate [periplasm] → H+ [cytosol] + Sulfate [cytosol]

27. Cadmium (Cd+2) transport out via proton antiport (periplasm)
   Cadmium [cytosol] + H+ [periplasm] → H+ [cytosol] + Cadmium [periplasm]
   Genes: WP_052064466.1

28. Cadmium (+2) transport in via permease (no H+)
   Cadmium [periplasm] → Cadmium [cytosol]

29. Potassium transport in via proton symport (periplasm)
   H+ [periplasm] + Potassium [periplasm] → H+ [cytosol] + Potassium [cytosol]
   Genes: WP_038087880.1 or WP_038090172.1 or WP_082954377.1 or (WP_038090171.1 and WP_038090172.1)

30. Potassium transport out via proton antiport (periplasm)
   Potassium [cytosol] + H+ [periplasm] → H+ [cytosol] + Potassium [periplasm]
   Genes: WP_038088551.1 or WP_052064167.1

31. Zinc (Zn+2) ABC transporter, efflux (periplasm), EC 3.6.3.5
   ATP [cytosol] + H2O [cytosol] + Zinc [cytosol] → ADP [cytosol] + H+ [cytosol] + Phosphate [cytosol] + Zinc [periplasm]
   Genes: WP_082954321.1

32. Zinc (Zn+2) transport via ABC system (periplasm), EC 3.6.3.5
   ATP [cytosol] + H2O [cytosol] + Zinc [periplasm] → ADP [cytosol] + H+ [cytosol] + Phosphate [cytosol] + Zinc [cytosol]
   Genes: WP_052064453.1 and WP_052064469.1 and WP_065089771.1

33. Zinc (Zn+2) transport out via proton antiport (periplasm)
   Zinc [cytosol] + H+ [periplasm] → H+ [cytosol] + Zinc [periplasm]
   Genes: WP_052064466.1

Subsystem: Inorganic Ion Transport and Metabolism